# D-Amino acid metabolism - Myroides odoratus
KEGG pathway moa00470
Organism: Myroides odoratus (Prokaryotes > Bacteria > Bacteroidota > Myroides)
Projected from a reference pathway through KEGG orthologs, so not all of it need apply to this organism.
Class: Metabolism > Metabolism of other amino acids

[Reactions]
  L-Alanine <=> D-Alanine (R00401, EC 5.1.1.1). Catalysed by Alr-MurF fusion protein: I6I89_18195.
  D-Alanine => D-Alanyl-D-alanine. ATP + 2 D-Alanine <=> ADP + Orthophosphate + D-Alanyl-D-alanine (R01150, EC 6.3.2.4). Catalysed by D-alanine-D-alanine ligase: I6I89_02095.
  D-Glutamine => D-Glutamate. D-Glutamine + H2O <=> D-Glutamate + Ammonia (R01579, EC 3.5.1.2). Catalysed by glutaminase: glsA (I6I89_03195).
  D-Glutamate => UDP-N-acetylmuramoyl-L-alanyl-D-glutamate. ATP + UDP-N-acetylmuramoyl-L-alanine + D-Glutamate <=> ADP + Orthophosphate + UDP-N-acetylmuramoyl-L-alanyl-D-glutamate (R02783, EC 6.3.2.9). Catalysed by UDP-N-acetylmuramoylalanine--D-glutamate ligase: I6I89_00180.
  L-Glutamate <=> D-Glutamate (R00260, EC 5.1.1.3). Catalysed by glutamate racemase: murI (I6I89_14045).
  L-Ornithine <=> D-Ornithine (R00672, EC 5.1.1.12). Catalysed by ornithine racemase: I6I89_06225.
  LL-2,6-Diaminoheptanedioate <=> meso-2,6-Diaminoheptanedioate (R02735, EC 5.1.1.7). Catalysed by diaminopimelate epimerase: I6I89_03770.
  meso-2,6-Diaminoheptanedioate => L-Lysine. meso-2,6-Diaminoheptanedioate <=> L-Lysine + CO2 (R00451, EC 4.1.1.20). Catalysed by diaminopimelate decarboxylase: lysA (I6I89_02025).
